MapMan bin: Coenzyme metabolism > tetrapyrrol biosynthesis > protoporphyrin IX formation > coproporphyrinogen III oxidase activities > oxygen-independent coproporphyrinogen III oxidase (HemN)
Species: Musa acuminata
Database: MapMan bin assignment (PLAZA 5.0)
Identifier: 7.12.4.2.2
Parent bin: Coenzyme metabolism > tetrapyrrol biosynthesis > protoporphyrin IX formation > coproporphyrinogen III oxidase activities

Genes assigned to this bin (1):
- Ma08_g29300
